Citrate cycle (TCA cycle) - Brucella microti
KEGG pathway bmr00020
Organism: Brucella microti (Prokaryotes > Bacteria > Alphaproteobacteria > Brucella)
Genes are placed on KEGG's reference pathway by orthology. The organism may not use every step.
Class: Metabolism > Carbohydrate metabolism

The citrate cycle (TCA cycle, Krebs cycle) is an important aerobic pathway for the final steps of the oxidation of carbohydrates and fatty acids. The cycle starts with acetyl-CoA, the activated form of acetate, derived from glycolysis and pyruvate oxidation for carbohydrates and from beta oxidation of fatty acids. The two-carbon acetyl group in acetyl-CoA is transferred to the four-carbon compound of oxaloacetate to form the six-carbon compound of citrate. In a series of reactions two carbons in citrate are oxidized to CO2 and the reaction pathway supplies NADH for use in the oxidative phosphorylation and other metabolic processes. The pathway also supplies important precursor metabolites including 2-oxoglutarate. At the end of the cycle the remaining four-carbon part is transformed back to oxaloacetate. According to the genome sequence data, many organisms seem to lack genes for the full cycle, but contain genes for specific segments.

Citrate cycle (TCA cycle, Krebs cycle) (module M00009, complete in this genome):
1. Acetyl-CoA + Oxaloacetate <=> Citrate. Citrate + CoA <=> Acetyl-CoA + H2O + Oxaloacetate (R00351, EC 2.3.3.1). Catalysed by citrate synthase: gltA (BMI_I1159).
2. Citrate <=> Isocitrate. Citrate <=> cis-Aconitate + H2O (R01325, EC 4.2.1.3). Catalysed by aconitate hydratase: acnA (BMI_I96). Then: Isocitrate <=> cis-Aconitate + H2O (R01900, EC 4.2.1.3). Catalysed by aconitate hydratase: acnA. Alternatively: Citrate <=> Isocitrate (R01324, EC 4.2.1.3). Catalysed by aconitate hydratase: acnA.
3. Isocitrate => 2-Oxoglutarate. Isocitrate + NADP+ <=> Oxalosuccinate + NADPH + H+ (R01899, EC 1.1.1.42). Catalysed by isocitrate dehydrogenase: BMI_I1210. Then: Oxalosuccinate <=> 2-Oxoglutarate + CO2 (R00268, EC 1.1.1.42). Catalysed by isocitrate dehydrogenase: BMI_I1210. Alternatively: Isocitrate + NADP+ <=> 2-Oxoglutarate + CO2 + NADPH + H+ (R00267, EC 1.1.1.42). Catalysed by isocitrate dehydrogenase: BMI_I1210.
4. 2-Oxoglutarate + Enzyme N6-(lipoyl)lysine => [Dihydrolipoyllysine-residue succinyltransferase] S-succinyldihydrolipoyllysine. 2-Oxoglutarate + Thiamin diphosphate <=> 3-Carboxy-1-hydroxypropyl-ThPP + CO2 (R00621, EC 1.2.4.2). Catalysed by 2-oxoglutarate dehydrogenase E1 component: sucA (BMI_I1945). Then: 3-Carboxy-1-hydroxypropyl-ThPP + Enzyme N6-(lipoyl)lysine <=> [Dihydrolipoyllysine-residue succinyltransferase] S-succinyldihydrolipoyllysine + Thiamin diphosphate (R03316, EC 1.2.4.2). Catalysed by 2-oxoglutarate dehydrogenase E1 component: sucA. Alternatively: 2-Oxoglutarate + Enzyme N6-(lipoyl)lysine <=> [Dihydrolipoyllysine-residue succinyltransferase] S-succinyldihydrolipoyllysine + CO2 (R01700, EC 1.2.4.2). Catalysed by 2-oxoglutarate dehydrogenase E1 component: sucA.
5. [Dihydrolipoyllysine-residue succinyltransferase] S-succinyldihydrolipoyllysine <=> Succinyl-CoA + Enzyme N6-(dihydrolipoyl)lysine. Succinyl-CoA + Enzyme N6-(dihydrolipoyl)lysine <=> CoA + [Dihydrolipoyllysine-residue succinyltransferase] S-succinyldihydrolipoyllysine (R02570, EC 2.3.1.61). Catalysed by 2-oxoglutarate dehydrogenase E2 component (dihydrolipoamide succinyltransferase): sucB (BMI_I1944).
6. Enzyme N6-(dihydrolipoyl)lysine <=> Enzyme N6-(lipoyl)lysine. Enzyme N6-(dihydrolipoyl)lysine + NAD+ <=> Enzyme N6-(lipoyl)lysine + NADH + H+ (R07618, EC 1.8.1.4). Catalysed by dihydrolipoyl dehydrogenase: lpdA-1 (BMI_I1138), lpdA-2 (BMI_I1940), lpdA-3 (BMI_II521).
7. Succinyl-CoA <=> Succinate. ATP + Succinate + CoA <=> ADP + Orthophosphate + Succinyl-CoA (R00405, EC 6.2.1.5). Catalysed by succinyl-CoA synthetase alpha subunit: sucD (BMI_I1947); succinyl-CoA synthetase beta subunit: sucC (BMI_I1948). Alternatively: Succinyl-CoA + Acetate <=> Acetyl-CoA + Succinate (R10343, EC 2.8.3.18). Catalysed by succinyl-CoA:acetate CoA-transferase: BMI_I1063.
8. Succinate <=> Fumarate. Quinone + Succinate <=> Hydroquinone + Fumarate (R02164, EC 1.3.5.1). Catalysed by succinate dehydrogenase flavoprotein subunit: sdhA (BMI_I1924); succinate dehydrogenase iron-sulfur subunit: sdhB (BMI_I1923); succinate dehydrogenase cytochrome b subunit: sdhC (BMI_I1926); succinate dehydrogenase membrane anchor subunit: sdhD (BMI_I1925).
9. Fumarate <=> (S)-Malate. (S)-Malate <=> Fumarate + H2O (R01082, EC 4.2.1.2). Catalysed by fumarate hydratase, class I: fumB (BMI_I959); fumarate hydratase, class II: fumC (BMI_II189).
10. (S)-Malate <=> Oxaloacetate. (S)-Malate + NAD+ <=> Oxaloacetate + NADH + H+ (R00342, EC 1.1.1.37). Catalysed by malate dehydrogenase: mdh (BMI_I1949).

Pyruvate oxidation, pyruvate => acetyl-CoA (module M00307, complete in this genome):
1. Pyruvate + Thiamin diphosphate => 2-(alpha-Hydroxyethyl)thiamine diphosphate. Pyruvate + Thiamin diphosphate <=> 2-(alpha-Hydroxyethyl)thiamine diphosphate + CO2 (R00014, EC 1.2.4.1). Catalysed by pyruvate dehydrogenase E1 component subunit alpha: pdhA (BMI_I1141); pyruvate dehydrogenase E1 component subunit beta: pdhB (BMI_I1140).
2. 2-(alpha-Hydroxyethyl)thiamine diphosphate + Enzyme N6-(lipoyl)lysine <=> [Dihydrolipoyllysine-residue acetyltransferase] S-acetyldihydrolipoyllysine + Thiamin diphosphate (R03270, EC 1.2.4.1). Catalysed by pyruvate dehydrogenase E1 component subunit alpha: pdhA; pyruvate dehydrogenase E1 component subunit beta: pdhB.
3. [Dihydrolipoyllysine-residue acetyltransferase] S-acetyldihydrolipoyllysine <=> Acetyl-CoA + Enzyme N6-(dihydrolipoyl)lysine. Acetyl-CoA + Enzyme N6-(dihydrolipoyl)lysine <=> CoA + [Dihydrolipoyllysine-residue acetyltransferase] S-acetyldihydrolipoyllysine (R02569, EC 2.3.1.12). Catalysed by pyruvate dehydrogenase E2 component (dihydrolipoyllysine-residue acetyltransferase): BMI_II33.
- Alternative to steps 1-3: Pyruvate => Acetyl-CoA. Pyruvate + CoA + NAD+ <=> Acetyl-CoA + CO2 + NADH + H+ (R00209, EC 1.2.1.104). Catalysed by pyruvate dehydrogenase E1 component subunit alpha: pdhA; pyruvate dehydrogenase E1 component subunit beta: pdhB; dihydrolipoyl dehydrogenase: lpdA-1, lpdA-2, lpdA-3; pyruvate dehydrogenase E2 component (dihydrolipoyllysine-residue acetyltransferase): BMI_II33.
4. Enzyme N6-(dihydrolipoyl)lysine <=> Enzyme N6-(lipoyl)lysine. Reaction R07618 (lpdA-1, lpdA-2, lpdA-3), as in step 6 of module M00009.

Further reactions:
- Oxaloacetate => Phosphoenolpyruvate. ATP + Oxaloacetate <=> ADP + Phosphoenolpyruvate + CO2 (R00341, EC 4.1.1.49). Catalysed by phosphoenolpyruvate carboxykinase (ATP): pckA (BMI_I2111).
- Pyruvate => Oxaloacetate. ATP + Pyruvate + HCO3- <=> ADP + Orthophosphate + Oxaloacetate (R00344, EC 6.4.1.1). Catalysed by pyruvate carboxylase: pyc (BMI_I1799).

Compounds on the reference map, across all species:
Pyruvate; Acetyl-CoA; 2-Oxoglutarate; Oxaloacetate; Succinate; Thiamin diphosphate; Phosphoenolpyruvate; Succinyl-CoA; Fumarate; (S)-Malate; Citrate; Isocitrate; cis-Aconitate; 2-(alpha-Hydroxyethyl)thiamine diphosphate; Oxalosuccinate; 3-Carboxy-1-hydroxypropyl-ThPP; Enzyme N6-(lipoyl)lysine

Modules complete in this genome:
- Citrate cycle, first carbon oxidation, oxaloacetate => 2-oxoglutarate (M00010)
- Citrate cycle, second carbon oxidation, 2-oxoglutarate => oxaloacetate (M00011)
- Gluconeogenesis, oxaloacetate => fructose-6P (M00003)
- Citrate cycle (TCA cycle, Krebs cycle) (M00009)
- Pyruvate oxidation, pyruvate => acetyl-CoA (M00307)
